# Protein homeostasis > protein quality control > mitochondrial Hsp70 chaperone system

Organism: Lotus japonicus
Source: MapMan bin assignment (MapMan store resource 543)

Protein homeostasis > protein quality control > mitochondrial Hsp70 chaperone system > chaperone (mtHsc70) (2):
lotjagi4g1v0041900, lotjagi6g1v0347600

Protein homeostasis > protein quality control > mitochondrial Hsp70 chaperone system > co-chaperone (Hsp40) (3):
lotjagi1g1v0140500 lotjagi3g1v0058000 lotjagi3g1v0124500

Protein homeostasis > protein quality control > mitochondrial Hsp70 chaperone system > nucleotide exchange factor (MGE) (2):
lotjagi6g1v0154200, lotjagi1g1v0024700

Identifier: 19.1.3
Parent bin: Protein homeostasis > protein quality control
Child terms with annotated genes: Protein homeostasis > protein quality control > mitochondrial Hsp70 chaperone system > chaperone (mtHsc70) (2); Protein homeostasis > protein quality control > mitochondrial Hsp70 chaperone system > co-chaperone (Hsp40) (3); Protein homeostasis > protein quality control > mitochondrial Hsp70 chaperone system > nucleotide exchange factor (MGE) (2)
